Cell cycle organisation > cytokinesis > preprophase microtubule organization
Musa acuminata, MapMan bin assignment (PLAZA 5.0)

Identifier: 13.4.1
Parent bin: Cell cycle organisation > cytokinesis
Child terms with annotated genes: Cell cycle organisation > cytokinesis > preprophase microtubule organization > microtubule-associated protein (MOR1) (2); Cell cycle organisation > cytokinesis > preprophase microtubule organization > TON1-TRM-PP2A (TTP) preprophase band formation complex (23); Cell cycle organisation > cytokinesis > preprophase microtubule organization > mitosis division plane protein (TAN1) (1); Cell cycle organisation > cytokinesis > preprophase microtubule organization > microtubule orientation regulator (CLASP) (2); Cell cycle organisation > cytokinesis > preprophase microtubule organization > microtubule orientation-stabilizing factor (SABRE) (2); Cell cycle organisation > cytokinesis > preprophase microtubule organization > microtubule-based motor protein (Kinesin-14) (3)

Cell cycle organisation > cytokinesis > preprophase microtubule organization > microtubule-associated protein (MOR1) (2):
Ma02_g01900, Ma11_g14020

Cell cycle organisation > cytokinesis > preprophase microtubule organization > TON1-TRM-PP2A (TTP) preprophase band formation complex (23):
Ma00_g01280, Ma00_g03700, Ma01_g05320, Ma01_g08220, Ma02_g14290, Ma03_g06350, Ma03_g21250, Ma04_g07300, Ma04_g09220, Ma04_g13050, Ma04_g14380, Ma04_g28770, Ma04_g35150, Ma04_g39380, Ma07_g25380, Ma07_g28210, Ma08_g20050, Ma08_g26100, Ma09_g10680, Ma10_g06470, Ma10_g06480, Ma10_g07170, Ma11_g18080

Cell cycle organisation > cytokinesis > preprophase microtubule organization > mitosis division plane protein (TAN1) (1):
Ma11_g05910

Cell cycle organisation > cytokinesis > preprophase microtubule organization > microtubule orientation regulator (CLASP) (2):
Ma11_g15720, Ma11_g19700

Cell cycle organisation > cytokinesis > preprophase microtubule organization > microtubule orientation-stabilizing factor (SABRE) (2):
Ma06_g24680, Ma09_g22070

Cell cycle organisation > cytokinesis > preprophase microtubule organization > microtubule-based motor protein (Kinesin-14) (3):
Ma03_g24260, Ma09_g30720, Ma10_g04730
